Phosphatidylethanolamine biosynthesis in Streptomyces spinoverrucosus

Class: Phospholipid metabolism. Proteins placed by automatic annotation (unreviewed entries).

Sub-pathway: phosphatidylethanolamine from CDP-diacylglycerol
Step 2 of 2: phosphatidylserine decarboxylase (EC 4.1.1.65). Genes: psd (SSP24_10390, A0A4Y3V953)
  a 1,2-diacyl-sn-glycero-3-phospho-L-serine + H(+) = a 1,2-diacyl-sn-glycero-3-phosphoethanolamine + CO2 [RHEA:20828]
